Pathway: Vitamin B6 metabolism - Corynebacterium aquatimens
KEGG pathway caqm00750
Organism: Corynebacterium aquatimens (Prokaryotes > Bacteria > Actinomycetota > Corynebacterium)
Genes are placed on KEGG's reference pathway by orthology. The organism may not use every step.
Class: Metabolism > Metabolism of cofactors and vitamins

Reactions
  2-Oxo-3-hydroxy-4-phosphobutanoate <=> O-Phospho-4-hydroxy-L-threonine. O-Phospho-4-hydroxy-L-threonine + 2-Oxoglutarate <=> 2-Oxo-3-hydroxy-4-phosphobutanoate + L-Glutamate (R05085, EC 2.6.1.52). Catalysed by phosphoserine aminotransferase: serC (CAQUA_08510).
  D-Ribose 5-phosphate + D-Glyceraldehyde 3-phosphate + L-Glutamine => Pyridoxal phosphate. D-Ribose 5-phosphate + D-Glyceraldehyde 3-phosphate + L-Glutamine <=> Pyridoxal phosphate + L-Glutamate + 3 H2O + Orthophosphate (R10089, EC 4.3.3.6). Catalysed by pyridoxal 5'-phosphate synthase pdxS subunit: pdxS (CAQUA_05825).
  O-Phospho-4-hydroxy-L-threonine => 4-Hydroxy-L-threonine. O-Phospho-4-hydroxy-L-threonine + H2O <=> 4-Hydroxy-L-threonine + Orthophosphate (R05086, EC 4.2.3.1). Catalysed by threonine synthase: thrC (CAQUA_03605).
  Pyridoxal => Pyridoxal phosphate. ATP + Pyridoxal <=> ADP + Pyridoxal phosphate (R00174, EC 2.7.1.35). Catalysed by pyridoxine kinase: pdxY (CAQUA_03305).
  Pyridoxine => Pyridoxine phosphate. ATP + Pyridoxine <=> ADP + Pyridoxine phosphate (R01909, EC 2.7.1.35). Catalysed by pyridoxine kinase: pdxY.
  Pyridoxamine => Pyridoxamine phosphate. ATP + Pyridoxamine <=> ADP + Pyridoxamine phosphate (R02493, EC 2.7.1.35). Catalysed by pyridoxine kinase: pdxY.
